EBF4: predicted functional interactions
Reactome functional interaction network. Organism: Homo sapiens.

EBF4 has a predicted functional interaction (classifier score) with EBF1 (0.89), EBF3 (0.91), ZNF584 (0.88), ZNF670 (0.88).